Organism: Mus musculus (translated from human by orthology)
Evidence: text mining, prediction, high-throughput screens or automatic expansion of pathway diagrams; not curated as such by hand

Text-mined or predicted regulation:
- Cdk1 (Cyclin-dependent kinase 1) acts on [this gene product] [NetworKIN; PMID 17570479]
- Gsk3b (Glycogen synthase kinase-3 beta) acts on [this gene product] [NetworKIN; PMID 17570479]
- Mapk8 acts on [this gene product] [NetworKIN; PMID 17570479]
- Mapk9 (Mitogen-activated protein kinase 9) acts on [this gene product] [NetworKIN; PMID 17570479]
- Hnf4a (Hepatocyte nuclear factor 4-alpha) induces transcription of [this gene product] [ExTRI, PAZAR, DoRothEA confidence D; PMID 15615695]
- Transcription factors without a cited paper, each regulates transcription of [this gene product]: Ctcf, Foxa1, Gata2, Prdm14, Sox2 [PAZAR, DoRothEA confidence D]; E2f1 [RegNetwork, TRED, DoRothEA confidence D]
- Phosphorylation at Ser104 by Cdk1 [KEA; PMID 17570479]; Gsk3b [KEA; PMID 17570479]; Mapk9 [KEA; PMID 17570479]
- Phosphorylation at Thr107 by Mapk8 [KEA; PMID 17570479]

Target: Pak5
Identifier: Q8C015
Protein name: Serine/threonine-protein kinase PAK 5